Vancomycin resistance - Dyella caseinilytica
KEGG pathway dcs01502
Organism: Dyella caseinilytica (Prokaryotes > Bacteria > other Gammaproteobacteria > Dyella)
Derived from the reference map by orthology, which does not show that the pathway is active here.
Class: Human Diseases > Drug resistance: antimicrobial

Vancomycin (VCM) is a glycopeptide antibiotic agent that inhibits the synthesis of peptidolgycan in the production of bacterial cell walls. It is active in most Gram-positive bacteria and acts by binding to the D-Ala-D-Ala C-terminus of pentapeptide, thus blocking the addition of subunits to the peptidoglycan backbone. The resistance to VCM was first described among enterococci in the late 1980s in Europe. Subsequently, vancomycin-resistant enteococci (VRE) have been observed in many countries. The genes encoding resistance are carried on plasmids that can tranfer themselves from cell to cell and on tranponsons that can jump from plamids to the chromosome. Up to now, at least six resistance operon types are characterized, namely VanA, VanB, VanC, VanD, VanE and VanG. The VanA and VanB operons are detected on plasmids or in the chromosome, whereas the rest are found in the chromosome. In addition, Streptomyces, which is non-pathogenic, non-glycopeptide-producing actinomycete, also shows high-level resistance to VCM. In Streptomyces, novel genes (vanK and vanJ) are characterized with no counterparts found in the resistance clusters of pathogenic bacteria. The expression of vancomycin resistance pathway is induced by the VanS-VanR two component system, and D-Ala-D-Lac or D-Ala-D-Ser dipsipeptides are formed in place of D-Ala-D-Ala dipeptide. Thus, VCM cannot bind to pentadepsipeptide[D-Lac] or pentadepsipeptide[D-Ser]. The D-Ala-D-Lac variation shows high levels of resistance to VCM, especially in VanA type, wheras the D-Ala-D-Ser variation shows low levels of resistance. The modified pepidoglycan can interact with cross-linking enzymes (PBPs), thus cell wall is successfully formed.

## Genes
  ISN74_02410: D-alanine--D-alanine ligase [K01921; EC 6.3.2.4]
  alr (ISN74_04710): alanine racemase [K01775; EC 5.1.1.1]
  ISN74_02385: UDP-N-acetylmuramoyl-tripeptide--D-alanyl-D-alanine ligase [K01929; EC 6.3.2.10]
  ISN74_02390: phospho-N-acetylmuramoyl-pentapeptide-transferase [K01000; EC 2.7.8.13]
  murG (ISN74_02400): undecaprenyldiphospho-muramoylpentapeptide beta-N-acetylglucosaminyltransferase [K02563; EC 2.4.1.227]
